Organism: Alloprevotella tannerae ATCC 51259
Category: Metabolic
Propagated by homology from PW000769

Summary
L-Glutamine is transported into the cytoplasm through a glutamine ABC transporter. Once inside, L-glutamine is metabolized with glutaminase to produce an L-glutamic acid. This process can be reversed through a glutamine synthetase resulting in L-glutamine. L-glutamic acid can also be transported into the cytoplasm through various methods: a glutamate/aspartate:H+ symporter GltP, a glutamate:sodium symporter, or a glutamate/aspartate ABC transporter. L-Glutamic acid can proceed to L-glutamate metabolism or it can undergo a reversible reaction through a glutamate racemase resulting in D-glutamic acid. This compound can also be obtained from D-glutamine interacting with a glutaminase. D-Glutamic acid reacts with UDP-N-acetylmuramoyl-L-alanine through an ATP-driven UDP-N-acetylmuramoylalanine-D-glutamate ligase resulting in a UDP-N-acetylmuramoyl-L-alanyl-D-glutamate which is then integrated into peptidoglycan biosynthesis. UDP-N-acetylmuramoyl-L-alanine comes from the amino sugar and nucleotide sugar metabolism product, UDP-N-acetylmuraminate which reacts with L-alanine through an ATP-driven UDP-N-acetylmuramate-L-alanine ligase.

Genes in the diagram
GCWU000325_02510, GCWU000325_00593, GCWU000325_00695

Compounds and other labels in the diagram
Adenosine diphosphate; Adenosine tetraphosphate; Adenosine triphosphate; Ammonia; Ammonium; D-Glutamic acid; D-Glutamine; Hydrogen Ion; L-Alanine; L-Glutamic acid; L-Glutamine; Phosphate; Sodium; UDP-N-acetylmuraminate; UDP-N-acetylmuramoyl-L-alanine; UDP-N-acetylmuramoyl-L-alanyl-D-glutamate; Water

Pathway: D-Glutamine and D-Glutamate Metabolism (PW684411)